Regulon: Zpz_sc01107.1.g00210.1.sm.mk targets (part 11 of 14)
Species: Zoysia pacifica
Database: PlantRegMap

Genes with the motif in their promoter, continued:
Zpz_sc02243.1.g00100.1.sm.mk Zpz_sc02243.1.g00110.1.sm.mkhc Zpz_sc02243.1.g00180.1.am.mk Zpz_sc02243.1.g00190.1.sm.mkhc Zpz_sc02244.1.g00070.1.sm.mkhc Zpz_sc02244.1.g00080.1.sm.mk Zpz_sc02244.1.g00090.1.sm.mk Zpz_sc02245.1.g00020.1.sm.mk Zpz_sc02245.1.g00050.1.sm.mkhc Zpz_sc02246.1.g00010.1.sm.mk Zpz_sc02247.1.g00040.1.sm.mkhc Zpz_sc02247.1.g00110.1.am.mk Zpz_sc02250.1.g00030.1.sm.mkhc Zpz_sc02250.1.g00070.1.am.mkhc Zpz_sc02250.1.g00110.1.sm.mk Zpz_sc02252.1.g00050.1.es.mkhc Zpz_sc02252.1.g00130.1.sm.mkhc Zpz_sc02254.1.g00070.1.sm.mk Zpz_sc02254.1.g00120.1.am.mk Zpz_sc02256.1.g00020.1.sm.mk Zpz_sc02256.1.g00030.1.sm.mkhc Zpz_sc02256.1.g00100.1.sm.mkhc Zpz_sc02257.1.g00050.1.sm.mk Zpz_sc02258.1.g00080.1.sm.mkhc Zpz_sc02258.1.g00090.1.am.mk
Zpz_sc02258.1.g00100.1.sm.mkhc Zpz_sc02258.1.g00120.1.sm.mkhc Zpz_sc02259.1.g00020.1.sm.mkhc Zpz_sc02259.1.g00040.1.am.mk Zpz_sc02259.1.g00050.1.sm.mk Zpz_sc02259.1.g00090.1.sm.mkhc Zpz_sc02259.1.g00130.1.am.mk Zpz_sc02260.1.g00050.1.am.mk Zpz_sc02261.1.g00030.1.am.mk Zpz_sc02261.1.g00040.1.am.mk Zpz_sc02262.1.g00050.1.sm.mk Zpz_sc02265.1.g00050.1.am.mk Zpz_sc02268.1.g00040.1.am.mk Zpz_sc02268.1.g00050.1.am.mk Zpz_sc02268.1.g00130.1.sm.mk Zpz_sc02270.1.g00050.1.am.mk Zpz_sc02271.1.g00070.1.am.mk Zpz_sc02273.1.g00030.1.am.mk Zpz_sc02273.1.g00040.1.sm.mk Zpz_sc02273.1.g00060.1.am.mk Zpz_sc02275.1.g00060.1.am.mk Zpz_sc02275.1.g00090.1.sm.mkhc Zpz_sc02275.1.g00120.1.sm.mk Zpz_sc02277.1.g00030.1.sm.mk Zpz_sc02277.1.g00040.1.am.mk
Zpz_sc02277.1.g00070.1.sm.mkhc Zpz_sc02278.1.g00030.1.am.mkhc Zpz_sc02278.1.g00040.1.sm.mkhc Zpz_sc02278.1.g00080.1.am.mk Zpz_sc02279.1.g00090.1.am.mk Zpz_sc02280.1.g00080.1.am.mk Zpz_sc02281.1.g00020.1.sm.mk Zpz_sc02281.1.g00080.1.sm.mk Zpz_sc02281.1.g00090.1.sm.mkhc Zpz_sc02282.1.g00070.1.am.mk Zpz_sc02284.1.g00010.1.sm.mkhc Zpz_sc02285.1.g00010.1.sm.mk Zpz_sc02285.1.g00020.1.sm.mkhc Zpz_sc02285.1.g00100.1.sm.mk Zpz_sc02285.1.g00110.1.sm.mkhc Zpz_sc02291.1.g00030.1.sm.mkhc Zpz_sc02291.1.g00040.1.sm.mkhc Zpz_sc02291.1.g00060.1.sm.mkhc Zpz_sc02291.1.g00080.1.am.mkhc Zpz_sc02292.1.g00020.1.am.mk Zpz_sc02292.1.g00060.1.am.mk Zpz_sc02295.1.g00050.1.am.mk Zpz_sc02296.1.g00040.1.am.mk Zpz_sc02296.1.g00120.1.am.mk Zpz_sc02298.1.g00100.1.sm.mk
Zpz_sc02299.1.g00030.1.am.mk Zpz_sc02300.1.g00020.1.am.mk Zpz_sc02300.1.g00080.1.sm.mkhc Zpz_sc02301.1.g00020.1.sm.mkhc Zpz_sc02302.1.g00020.1.sm.mkhc Zpz_sc02302.1.g00030.1.sm.mkhc Zpz_sc02302.1.g00040.1.am.mk Zpz_sc02302.1.g00050.1.am.mk Zpz_sc02302.1.g00140.1.am.mk Zpz_sc02303.1.g00020.1.sm.mk Zpz_sc02303.1.g00030.1.am.mk Zpz_sc02305.1.g00030.1.sm.mkhc Zpz_sc02307.1.g00020.1.sm.mk Zpz_sc02307.1.g00120.1.am.mkhc Zpz_sc02307.1.g00140.1.am.mk Zpz_sc02307.1.g00150.1.sm.mk Zpz_sc02307.1.g00180.1.sm.mk Zpz_sc02309.1.g00020.1.am.mk Zpz_sc02309.1.g00110.1.am.mk Zpz_sc02310.1.g00010.1.sm.mkhc Zpz_sc02310.1.g00020.1.sm.mkhc Zpz_sc02310.1.g00030.1.am.mk Zpz_sc02310.1.g00040.1.sm.mk Zpz_sc02312.1.g00040.1.sm.mkhc Zpz_sc02312.1.g00050.1.am.mk
Zpz_sc02312.1.g00100.1.am.mk Zpz_sc02313.1.g00020.1.es.mkhc Zpz_sc02313.1.g00040.1.am.mk Zpz_sc02314.1.g00020.1.sm.mkhc Zpz_sc02315.1.g00060.1.am.mkhc Zpz_sc02316.1.g00030.1.sm.mkhc Zpz_sc02316.1.g00110.1.am.mk Zpz_sc02317.1.g00030.1.sm.mk Zpz_sc02317.1.g00040.1.am.mk Zpz_sc02317.1.g00070.1.sm.mkhc Zpz_sc02317.1.g00170.1.am.mk Zpz_sc02319.1.g00110.1.sm.mk Zpz_sc02319.1.g00120.1.sm.mk Zpz_sc02319.1.g00130.1.sm.mk Zpz_sc02321.1.g00030.1.am.mkhc Zpz_sc02323.1.g00020.1.am.mk Zpz_sc02323.1.g00030.1.am.mk Zpz_sc02323.1.g00080.1.am.mk Zpz_sc02323.1.g00090.1.am.mk Zpz_sc02323.1.g00100.1.am.mk Zpz_sc02324.1.g00020.1.sm.mk Zpz_sc02324.1.g00110.1.am.mkhc Zpz_sc02325.1.g00070.1.am.mk Zpz_sc02329.1.g00040.1.sm.mkhc Zpz_sc02330.1.g00040.1.sm.mkhc
Zpz_sc02330.1.g00080.1.am.mkhc Zpz_sc02331.1.g00010.1.am.mk Zpz_sc02331.1.g00070.1.sm.mkhc Zpz_sc02331.1.g00090.1.am.mk Zpz_sc02333.1.g00030.1.sm.mk Zpz_sc02333.1.g00040.1.sm.mkhc Zpz_sc02333.1.g00050.1.sm.mk Zpz_sc02333.1.g00070.1.sm.mk Zpz_sc02334.1.g00010.1.am.mk Zpz_sc02336.1.g00040.1.am.mk Zpz_sc02336.1.g00060.1.sm.mk Zpz_sc02336.1.g00090.1.am.mk Zpz_sc02336.1.g00100.1.sm.mk Zpz_sc02336.1.g00110.1.am.mk Zpz_sc02337.1.g00010.1.am.mk Zpz_sc02339.1.g00010.1.sm.mk Zpz_sc02339.1.g00020.1.am.mk Zpz_sc02339.1.g00100.1.am.mk Zpz_sc02342.1.g00020.1.sm.mkhc Zpz_sc02343.1.g00020.1.am.mk Zpz_sc02344.1.g00040.1.sm.mkhc Zpz_sc02344.1.g00090.1.sm.mk Zpz_sc02346.1.g00040.1.sm.mkhc Zpz_sc02346.1.g00080.1.sm.mkhc Zpz_sc02346.1.g00090.1.sm.mkhc
Zpz_sc02347.1.g00020.1.am.mkhc Zpz_sc02348.1.g00050.1.am.mk Zpz_sc02348.1.g00060.1.am.mk Zpz_sc02349.1.g00040.1.sm.mkhc Zpz_sc02349.1.g00080.1.sm.mkhc Zpz_sc02349.1.g00090.1.sm.mk Zpz_sc02349.1.g00100.1.sm.mk Zpz_sc02349.1.g00140.1.sm.mk Zpz_sc02349.1.g00150.1.am.mk Zpz_sc02350.1.g00020.1.am.mkhc Zpz_sc02350.1.g00030.1.am.mk Zpz_sc02352.1.g00080.1.sm.mkhc Zpz_sc02352.1.g00090.1.am.mk Zpz_sc02353.1.g00010.1.am.mk Zpz_sc02353.1.g00070.1.sm.mk Zpz_sc02353.1.g00080.1.sm.mk Zpz_sc02354.1.g00010.1.am.mk Zpz_sc02354.1.g00020.1.sm.mk Zpz_sc02356.1.g00010.1.sm.mk Zpz_sc02356.1.g00020.1.am.mk Zpz_sc02356.1.g00070.1.am.mk Zpz_sc02357.1.g00030.1.sm.mk Zpz_sc02358.1.g00040.1.am.mk Zpz_sc02358.1.g00060.1.sm.mk Zpz_sc02359.1.g00020.1.sm.mkhc
Zpz_sc02359.1.g00030.1.sm.mk Zpz_sc02359.1.g00040.1.sm.mk Zpz_sc02359.1.g00090.1.am.mk Zpz_sc02359.1.g00100.1.sm.mkhc Zpz_sc02360.1.g00040.1.am.mk Zpz_sc02361.1.g00040.1.sm.mkhc Zpz_sc02361.1.g00050.1.sm.mk Zpz_sc02361.1.g00060.1.am.mkhc Zpz_sc02361.1.g00080.1.sm.mk Zpz_sc02361.1.g00120.1.sm.mk Zpz_sc02362.1.g00070.1.am.mk Zpz_sc02362.1.g00130.1.sm.mk Zpz_sc02362.1.g00140.1.sm.mk Zpz_sc02362.1.g00150.1.sm.mkhc Zpz_sc02362.1.g00160.1.sm.mkhc Zpz_sc02363.1.g00050.1.sm.mk Zpz_sc02363.1.g00090.1.am.mk Zpz_sc02363.1.g00100.1.sm.mk Zpz_sc02364.1.g00020.1.sm.mk Zpz_sc02364.1.g00080.1.am.mk Zpz_sc02366.1.g00050.1.sm.mk Zpz_sc02367.1.g00090.1.am.mk Zpz_sc02368.1.g00030.1.am.mk Zpz_sc02368.1.g00130.1.am.mk Zpz_sc02369.1.g00050.1.am.mkhc
Zpz_sc02370.1.g00050.1.sm.mkhc Zpz_sc02370.1.g00090.1.am.mk Zpz_sc02370.1.g00130.1.am.mk Zpz_sc02371.1.g00120.1.sm.mkhc Zpz_sc02372.1.g00020.1.am.mk Zpz_sc02372.1.g00030.1.sm.mk Zpz_sc02372.1.g00060.1.sm.mk Zpz_sc02373.1.g00030.1.sm.mkhc Zpz_sc02374.1.g00030.1.sm.mk Zpz_sc02375.1.g00040.1.sm.mkhc Zpz_sc02375.1.g00080.1.sm.mkhc Zpz_sc02377.1.g00080.1.am.mk Zpz_sc02377.1.g00100.1.am.mk Zpz_sc02378.1.g00060.1.sm.mkhc Zpz_sc02378.1.g00080.1.am.mk Zpz_sc02379.1.g00010.1.sm.mkhc Zpz_sc02379.1.g00050.1.sm.mkhc Zpz_sc02380.1.g00060.1.am.mk Zpz_sc02381.1.g00030.1.sm.mkhc Zpz_sc02382.1.g00060.1.sm.mk Zpz_sc02385.1.g00050.1.am.mk Zpz_sc02386.1.g00030.1.sm.mk Zpz_sc02389.1.g00010.1.am.mk Zpz_sc02389.1.g00030.1.am.mk Zpz_sc02389.1.g00050.1.sm.mk
Zpz_sc02389.1.g00060.1.sm.mkhc Zpz_sc02389.1.g00090.1.sm.mkhc Zpz_sc02392.1.g00020.1.sm.mk Zpz_sc02392.1.g00060.1.am.mk Zpz_sc02393.1.g00070.1.sm.mkhc Zpz_sc02393.1.g00110.1.sm.mkhc Zpz_sc02393.1.g00120.1.am.mk Zpz_sc02394.1.g00030.1.am.mkhc Zpz_sc02395.1.g00030.1.am.mkhc Zpz_sc02395.1.g00060.1.am.mk Zpz_sc02395.1.g00100.1.sm.mkhc Zpz_sc02396.1.g00010.1.am.mk Zpz_sc02397.1.g00010.1.am.mk Zpz_sc02398.1.g00010.1.am.mk Zpz_sc02399.1.g00020.1.am.mk Zpz_sc02399.1.g00030.1.am.mk Zpz_sc02399.1.g00050.1.sm.mk Zpz_sc02399.1.g00100.1.sm.mk Zpz_sc02400.1.g00080.1.sm.mk Zpz_sc02400.1.g00090.1.sm.mk Zpz_sc02400.1.g00140.1.am.mk Zpz_sc02401.1.g00090.1.sm.mkhc Zpz_sc02401.1.g00110.1.am.mk Zpz_sc02402.1.g00040.1.sm.mkhc Zpz_sc02403.1.g00030.1.am.mk
Zpz_sc02403.1.g00050.1.sm.mk Zpz_sc02403.1.g00060.1.am.mk Zpz_sc02404.1.g00020.1.am.mk Zpz_sc02404.1.g00030.1.sm.mk Zpz_sc02404.1.g00040.1.am.mk Zpz_sc02405.1.g00030.1.am.mk Zpz_sc02405.1.g00080.1.sm.mk Zpz_sc02405.1.g00130.1.sm.mk Zpz_sc02405.1.g00150.1.sm.mk Zpz_sc02406.1.g00030.1.am.mk Zpz_sc02407.1.g00090.1.am.mk Zpz_sc02407.1.g00100.1.sm.mk Zpz_sc02409.1.g00020.1.sm.mk Zpz_sc02409.1.g00040.1.sm.mk Zpz_sc02409.1.g00110.1.sm.mk Zpz_sc02409.1.g00140.1.am.mk Zpz_sc02409.1.g00150.1.am.mk Zpz_sc02410.1.g00060.1.am.mk Zpz_sc02410.1.g00080.1.sm.mkhc Zpz_sc02412.1.g00010.1.am.mk Zpz_sc02412.1.g00020.1.am.mk Zpz_sc02414.1.g00090.1.am.mk Zpz_sc02416.1.g00120.1.am.mk Zpz_sc02416.1.g00160.1.sm.mkhc Zpz_sc02417.1.g00070.1.sm.mkhc
Zpz_sc02419.1.g00080.1.am.mkhc Zpz_sc02420.1.g00020.1.sm.mk Zpz_sc02421.1.g00060.1.sm.mk Zpz_sc02421.1.g00070.1.am.mk Zpz_sc02421.1.g00080.1.sm.mkhc Zpz_sc02421.1.g00100.1.am.mk Zpz_sc02421.1.g00110.1.am.mk Zpz_sc02423.1.g00010.1.sm.mk Zpz_sc02423.1.g00020.1.sm.mk Zpz_sc02424.1.g00050.1.sm.mk Zpz_sc02425.1.g00040.1.sm.mk Zpz_sc02426.1.g00010.1.es.mkhc Zpz_sc02426.1.g00060.1.am.mk Zpz_sc02426.1.g00070.1.am.mk Zpz_sc02427.1.g00080.1.sm.mkhc Zpz_sc02429.1.g00010.1.sm.mkhc Zpz_sc02429.1.g00050.1.am.mk Zpz_sc02430.1.g00020.1.sm.mkhc Zpz_sc02430.1.g00050.1.sm.mk Zpz_sc02430.1.g00060.1.am.mk Zpz_sc02430.1.g00110.1.am.mk Zpz_sc02431.1.g00030.1.am.mk Zpz_sc02431.1.g00040.1.am.mk Zpz_sc02431.1.g00050.1.sm.mkhc Zpz_sc02431.1.g00070.1.am.mk
Zpz_sc02434.1.g00010.1.am.mk Zpz_sc02434.1.g00020.1.sm.mk Zpz_sc02434.1.g00030.1.am.mk Zpz_sc02434.1.g00060.1.sm.mkhc Zpz_sc02436.1.g00050.1.am.mk Zpz_sc02438.1.g00020.1.sm.mk Zpz_sc02438.1.g00070.1.am.mkhc Zpz_sc02438.1.g00080.1.am.mk Zpz_sc02440.1.g00010.1.sm.mk Zpz_sc02440.1.g00020.1.am.mk Zpz_sc02440.1.g00040.1.am.mk Zpz_sc02440.1.g00060.1.am.mkhc Zpz_sc02440.1.g00090.1.sm.mk Zpz_sc02440.1.g00100.1.am.mk Zpz_sc02441.1.g00030.1.am.mk Zpz_sc02441.1.g00040.1.am.mk Zpz_sc02442.1.g00040.1.am.mkhc Zpz_sc02442.1.g00110.1.sm.mkhc Zpz_sc02442.1.g00150.1.am.mk Zpz_sc02443.1.g00010.1.am.mk Zpz_sc02443.1.g00150.1.sm.mkhc Zpz_sc02444.1.g00020.1.sm.mkhc Zpz_sc02445.1.g00010.1.sm.mk Zpz_sc02445.1.g00040.1.sm.mk Zpz_sc02446.1.g00030.1.sm.mk
Zpz_sc02446.1.g00080.1.sm.mkhc Zpz_sc02446.1.g00090.1.am.mk Zpz_sc02446.1.g00110.1.am.mk Zpz_sc02446.1.g00140.1.am.mk Zpz_sc02446.1.g00160.1.sm.mk Zpz_sc02447.1.g00030.1.sm.mk Zpz_sc02447.1.g00090.1.am.mk Zpz_sc02447.1.g00100.1.sm.mk Zpz_sc02448.1.g00060.1.am.mk Zpz_sc02448.1.g00110.1.sm.mk Zpz_sc02450.1.g00030.1.am.mk Zpz_sc02451.1.g00060.1.am.mk Zpz_sc02451.1.g00070.1.am.mk Zpz_sc02451.1.g00080.1.am.mk Zpz_sc02451.1.g00090.1.sm.mkhc Zpz_sc02452.1.g00010.1.am.mk Zpz_sc02452.1.g00020.1.sm.mkhc Zpz_sc02453.1.g00040.1.am.mk Zpz_sc02453.1.g00060.1.sm.mk Zpz_sc02454.1.g00070.1.sm.mk Zpz_sc02454.1.g00080.1.sm.mkhc Zpz_sc02454.1.g00090.1.am.mk Zpz_sc02455.1.g00020.1.sm.mk Zpz_sc02456.1.g00040.1.am.mkhc Zpz_sc02456.1.g00100.1.am.mk
Zpz_sc02456.1.g00140.1.am.mk Zpz_sc02457.1.g00010.1.am.mk Zpz_sc02457.1.g00020.1.am.mk Zpz_sc02457.1.g00060.1.am.mkhc Zpz_sc02457.1.g00080.1.am.mk Zpz_sc02457.1.g00090.1.am.mk Zpz_sc02458.1.g00090.1.am.mkhc Zpz_sc02459.1.g00040.1.am.mk Zpz_sc02460.1.g00010.1.am.mk Zpz_sc02460.1.g00090.1.am.mk Zpz_sc02461.1.g00050.1.sm.mkhc Zpz_sc02462.1.g00050.1.am.mk Zpz_sc02462.1.g00070.1.sm.mk Zpz_sc02463.1.g00040.1.sm.mk Zpz_sc02463.1.g00080.1.am.mk Zpz_sc02463.1.g00120.1.sm.mkhc Zpz_sc02463.1.g00140.1.sm.mk Zpz_sc02463.1.g00150.1.sm.mkhc Zpz_sc02464.1.g00010.1.sm.mkhc Zpz_sc02464.1.g00020.1.sm.mk Zpz_sc02464.1.g00060.1.sm.mk Zpz_sc02465.1.g00030.1.sm.mk Zpz_sc02465.1.g00070.1.sm.mkhc Zpz_sc02465.1.g00080.1.sm.mkhc Zpz_sc02465.1.g00110.1.sm.mk
Zpz_sc02465.1.g00120.1.sm.mkhc Zpz_sc02465.1.g00140.1.sm.mk Zpz_sc02465.1.g00150.1.sm.mk Zpz_sc02466.1.g00050.1.sm.mkhc Zpz_sc02466.1.g00080.1.am.mk Zpz_sc02467.1.g00020.1.sm.mk Zpz_sc02467.1.g00070.1.am.mk Zpz_sc02468.1.g00020.1.sm.mkhc Zpz_sc02468.1.g00050.1.sm.mkhc Zpz_sc02468.1.g00130.1.am.mk Zpz_sc02469.1.g00020.1.am.mkhc Zpz_sc02469.1.g00040.1.am.mk Zpz_sc02470.1.g00060.1.am.mkhc Zpz_sc02471.1.g00010.1.sm.mk Zpz_sc02471.1.g00020.1.es.mkhc Zpz_sc02473.1.g00040.1.sm.mkhc Zpz_sc02473.1.g00050.1.am.mk Zpz_sc02473.1.g00060.1.am.mk Zpz_sc02473.1.g00080.1.am.mk Zpz_sc02477.1.g00010.1.am.mk Zpz_sc02477.1.g00090.1.am.mk Zpz_sc02478.1.g00010.1.am.mk Zpz_sc02481.1.g00120.1.sm.mk Zpz_sc02482.1.g00040.1.am.mk Zpz_sc02482.1.g00050.1.sm.mkhc
Zpz_sc02484.1.g00020.1.sm.mk Zpz_sc02485.1.g00020.1.sm.mkhc Zpz_sc02487.1.g00010.1.am.mk Zpz_sc02488.1.g00070.1.am.mk Zpz_sc02489.1.g00020.1.sm.mkhc Zpz_sc02489.1.g00080.1.am.mk Zpz_sc02491.1.g00090.1.sm.mk Zpz_sc02492.1.g00030.1.am.mk Zpz_sc02492.1.g00050.1.am.mk Zpz_sc02493.1.g00050.1.sm.mkhc Zpz_sc02493.1.g00120.1.sm.mkhc Zpz_sc02495.1.g00030.1.sm.mkhc Zpz_sc02495.1.g00070.1.sm.mk Zpz_sc02496.1.g00080.1.am.mk Zpz_sc02496.1.g00090.1.am.mk Zpz_sc02497.1.g00020.1.sm.mkhc Zpz_sc02497.1.g00050.1.sm.mk Zpz_sc02497.1.g00060.1.am.mk Zpz_sc02497.1.g00100.1.am.mk Zpz_sc02498.1.g00020.1.am.mk Zpz_sc02498.1.g00040.1.sm.mk Zpz_sc02498.1.g00050.1.sm.mk Zpz_sc02499.1.g00050.1.am.mk Zpz_sc02505.1.g00040.1.am.mkhc Zpz_sc02505.1.g00090.1.sm.mkhc
Zpz_sc02506.1.g00010.1.am.mk Zpz_sc02506.1.g00050.1.sm.mkhc Zpz_sc02506.1.g00080.1.sm.mkhc Zpz_sc02506.1.g00140.1.sm.mkhc Zpz_sc02507.1.g00040.1.sm.mkhc Zpz_sc02508.1.g00050.1.sm.mkhc Zpz_sc02508.1.g00080.1.sm.mk Zpz_sc02508.1.g00090.1.am.mk Zpz_sc02508.1.g00110.1.am.mk Zpz_sc02508.1.g00130.1.am.mkhc Zpz_sc02509.1.g00030.1.sm.mkhc Zpz_sc02509.1.g00130.1.am.mk Zpz_sc02513.1.g00050.1.sm.mk Zpz_sc02513.1.g00090.1.sm.mkhc Zpz_sc02514.1.g00010.1.sm.mkhc Zpz_sc02515.1.g00070.1.am.mkhc Zpz_sc02517.1.g00050.1.sm.mk Zpz_sc02517.1.g00060.1.sm.mk Zpz_sc02517.1.g00110.1.am.mk Zpz_sc02518.1.g00020.1.sm.mkhc Zpz_sc02518.1.g00030.1.am.mk Zpz_sc02519.1.g00020.1.am.mkhc Zpz_sc02520.1.g00040.1.am.mk Zpz_sc02522.1.g00040.1.sm.mkhc Zpz_sc02524.1.g00010.1.am.mk
Zpz_sc02524.1.g00040.1.am.mk Zpz_sc02524.1.g00090.1.sm.mkhc Zpz_sc02525.1.g00060.1.sm.mkhc Zpz_sc02528.1.g00020.1.sm.mkhc Zpz_sc02528.1.g00030.1.sm.mkhc Zpz_sc02528.1.g00050.1.am.mkhc Zpz_sc02528.1.g00070.1.am.mk Zpz_sc02528.1.g00080.1.sm.mkhc Zpz_sc02529.1.g00040.1.sm.mk Zpz_sc02531.1.g00010.1.sm.mkhc Zpz_sc02531.1.g00060.1.sm.mkhc Zpz_sc02537.1.g00060.1.am.mkhc Zpz_sc02537.1.g00070.1.am.mk Zpz_sc02539.1.g00060.1.sm.mk Zpz_sc02540.1.g00010.1.am.mk Zpz_sc02540.1.g00040.1.am.mk Zpz_sc02540.1.g00060.1.sm.mkhc Zpz_sc02546.1.g00050.1.am.mk Zpz_sc02547.1.g00040.1.sm.mk Zpz_sc02547.1.g00120.1.am.mk Zpz_sc02549.1.g00020.1.sm.mkhc Zpz_sc02550.1.g00030.1.am.mk Zpz_sc02552.1.g00010.1.am.mk Zpz_sc02552.1.g00020.1.sm.mkhc Zpz_sc02553.1.g00040.1.sm.mkhc
Zpz_sc02553.1.g00050.1.sm.mk Zpz_sc02554.1.g00020.1.am.mk Zpz_sc02555.1.g00030.1.am.mk Zpz_sc02555.1.g00060.1.am.mk Zpz_sc02556.1.g00030.1.sm.mk Zpz_sc02556.1.g00080.1.am.mk Zpz_sc02557.1.g00010.1.am.mk Zpz_sc02557.1.g00020.1.sm.mkhc Zpz_sc02557.1.g00030.1.sm.mkhc Zpz_sc02557.1.g00050.1.am.mk Zpz_sc02557.1.g00080.1.sm.mkhc Zpz_sc02557.1.g00100.1.sm.mkhc Zpz_sc02558.1.g00030.1.sm.mk Zpz_sc02558.1.g00060.1.sm.mk Zpz_sc02559.1.g00040.1.am.mk Zpz_sc02559.1.g00060.1.am.mk Zpz_sc02560.1.g00040.1.sm.mkhc Zpz_sc02561.1.g00010.1.am.mk Zpz_sc02561.1.g00030.1.sm.mkhc Zpz_sc02561.1.g00050.1.sm.mk Zpz_sc02561.1.g00070.1.sm.mkhc Zpz_sc02562.1.g00030.1.sm.mkhc Zpz_sc02562.1.g00060.1.sm.mk Zpz_sc02563.1.g00010.1.sm.mk Zpz_sc02563.1.g00040.1.sm.mkhc
Zpz_sc02563.1.g00050.1.sm.mk Zpz_sc02563.1.g00070.1.sm.mk Zpz_sc02563.1.g00110.1.am.mk Zpz_sc02563.1.g00120.1.am.mk Zpz_sc02564.1.g00010.1.am.mk Zpz_sc02564.1.g00050.1.am.mk Zpz_sc02564.1.g00060.1.am.mk Zpz_sc02565.1.g00010.1.am.mk Zpz_sc02567.1.g00020.1.sm.mk Zpz_sc02569.1.g00020.1.am.mk Zpz_sc02569.1.g00040.1.am.mk Zpz_sc02571.1.g00030.1.sm.mkhc Zpz_sc02571.1.g00040.1.am.mk Zpz_sc02572.1.g00050.1.sm.mkhc Zpz_sc02572.1.g00100.1.sm.mkhc Zpz_sc02573.1.g00010.1.am.mk Zpz_sc02575.1.g00020.1.sm.mkhc Zpz_sc02575.1.g00030.1.sm.mk Zpz_sc02575.1.g00040.1.sm.mkhc Zpz_sc02577.1.g00050.1.am.mk Zpz_sc02577.1.g00060.1.sm.mk Zpz_sc02577.1.g00070.1.sm.mkhc Zpz_sc02580.1.g00050.1.sm.mkhc Zpz_sc02580.1.g00080.1.sm.mkhc Zpz_sc02581.1.g00090.1.am.mk
Zpz_sc02582.1.g00010.1.am.mk Zpz_sc02583.1.g00070.1.am.mkhc Zpz_sc02584.1.g00030.1.sm.mkhc Zpz_sc02588.1.g00020.1.sm.mkhc Zpz_sc02590.1.g00040.1.sm.mkhc Zpz_sc02591.1.g00080.1.am.mk Zpz_sc02591.1.g00100.1.sm.mkhc Zpz_sc02592.1.g00090.1.am.mkhc Zpz_sc02593.1.g00030.1.am.mk Zpz_sc02593.1.g00070.1.am.mk Zpz_sc02593.1.g00100.1.sm.mk Zpz_sc02593.1.g00110.1.am.mkhc Zpz_sc02593.1.g00120.1.am.mk Zpz_sc02593.1.g00130.1.sm.mk Zpz_sc02595.1.g00040.1.am.mk Zpz_sc02597.1.g00060.1.am.mk Zpz_sc02597.1.g00090.1.am.mk Zpz_sc02600.1.g00070.1.sm.mk Zpz_sc02600.1.g00080.1.sm.mkhc Zpz_sc02600.1.g00090.1.am.mk Zpz_sc02602.1.g00020.1.am.mk Zpz_sc02604.1.g00070.1.am.mk Zpz_sc02605.1.g00010.1.am.mk Zpz_sc02606.1.g00070.1.sm.mkhc Zpz_sc02607.1.g00050.1.sm.mkhc
Zpz_sc02607.1.g00110.1.sm.mk Zpz_sc02610.1.g00030.1.am.mk Zpz_sc02610.1.g00110.1.sm.mkhc Zpz_sc02611.1.g00010.1.am.mk Zpz_sc02611.1.g00020.1.sm.mkhc Zpz_sc02611.1.g00030.1.sm.mk Zpz_sc02612.1.g00030.1.sm.mk Zpz_sc02612.1.g00050.1.sm.mkhc Zpz_sc02613.1.g00030.1.am.mkhc Zpz_sc02613.1.g00090.1.am.mk Zpz_sc02614.1.g00040.1.sm.mk Zpz_sc02614.1.g00050.1.sm.mkhc Zpz_sc02615.1.g00020.1.am.mk Zpz_sc02615.1.g00070.1.sm.mk Zpz_sc02615.1.g00080.1.am.mk Zpz_sc02616.1.g00010.1.sm.mkhc Zpz_sc02616.1.g00050.1.sm.mk Zpz_sc02617.1.g00020.1.sm.mk Zpz_sc02617.1.g00030.1.sm.mkhc Zpz_sc02617.1.g00070.1.sm.mk Zpz_sc02617.1.g00100.1.sm.mkhc Zpz_sc02620.1.g00010.1.sm.mk Zpz_sc02620.1.g00030.1.sm.mkhc Zpz_sc02620.1.g00090.1.sm.mk Zpz_sc02621.1.g00050.1.am.mk
Zpz_sc02621.1.g00080.1.sm.mkhc Zpz_sc02623.1.g00050.1.sm.mk Zpz_sc02624.1.g00020.1.sm.mkhc Zpz_sc02625.1.g00010.1.sm.mkhc Zpz_sc02625.1.g00050.1.sm.mkhc Zpz_sc02625.1.g00060.1.am.mk Zpz_sc02627.1.g00020.1.sm.mkhc Zpz_sc02627.1.g00070.1.sm.mkhc Zpz_sc02627.1.g00120.1.am.mkhc Zpz_sc02627.1.g00130.1.am.mk Zpz_sc02628.1.g00030.1.sm.mk Zpz_sc02629.1.g00030.1.sm.mkhc Zpz_sc02629.1.g00050.1.sm.mk Zpz_sc02629.1.g00070.1.sm.mkhc Zpz_sc02633.1.g00040.1.sm.mkhc Zpz_sc02633.1.g00050.1.sm.mk Zpz_sc02633.1.g00060.1.am.mk Zpz_sc02633.1.g00070.1.am.mk Zpz_sc02633.1.g00090.1.am.mkhc Zpz_sc02634.1.g00010.1.sm.mk Zpz_sc02634.1.g00050.1.am.mk Zpz_sc02636.1.g00080.1.sm.mkhc Zpz_sc02640.1.g00010.1.am.mk Zpz_sc02640.1.g00020.1.am.mk Zpz_sc02641.1.g00030.1.sm.mkhc
Zpz_sc02641.1.g00040.1.sm.mkhc Zpz_sc02642.1.g00020.1.sm.mk Zpz_sc02646.1.g00050.1.sm.mk Zpz_sc02647.1.g00010.1.sm.mk Zpz_sc02647.1.g00110.1.sm.mkhc Zpz_sc02647.1.g00120.1.sm.mk Zpz_sc02649.1.g00070.1.sm.mk Zpz_sc02651.1.g00050.1.sm.mkhc Zpz_sc02651.1.g00060.1.am.mk Zpz_sc02651.1.g00070.1.sm.mkhc Zpz_sc02655.1.g00070.1.sm.mkhc Zpz_sc02655.1.g00110.1.sm.mk Zpz_sc02656.1.g00060.1.am.mkhc Zpz_sc02657.1.g00010.1.am.mk Zpz_sc02657.1.g00040.1.sm.mk Zpz_sc02657.1.g00060.1.am.mk Zpz_sc02657.1.g00090.1.am.mk Zpz_sc02661.1.g00010.1.am.mk Zpz_sc02663.1.g00010.1.sm.mkhc Zpz_sc02664.1.g00020.1.sm.mk Zpz_sc02664.1.g00060.1.am.mk Zpz_sc02665.1.g00010.1.am.mk Zpz_sc02666.1.g00030.1.sm.mk Zpz_sc02666.1.g00040.1.am.mk Zpz_sc02668.1.g00010.1.am.mk
Zpz_sc02669.1.g00010.1.am.mk Zpz_sc02670.1.g00030.1.sm.mkhc Zpz_sc02670.1.g00040.1.sm.mkhc Zpz_sc02670.1.g00050.1.sm.mkhc Zpz_sc02671.1.g00070.1.sm.mkhc Zpz_sc02672.1.g00040.1.am.mk Zpz_sc02676.1.g00070.1.sm.mk Zpz_sc02676.1.g00100.1.sm.mk Zpz_sc02677.1.g00030.1.am.mkhc Zpz_sc02677.1.g00050.1.am.mk Zpz_sc02677.1.g00060.1.sm.mkhc Zpz_sc02677.1.g00070.1.sm.mkhc Zpz_sc02678.1.g00090.1.sm.mk Zpz_sc02679.1.g00040.1.am.mk Zpz_sc02679.1.g00050.1.am.mk Zpz_sc02680.1.g00100.1.am.mkhc Zpz_sc02680.1.g00110.1.am.mk Zpz_sc02681.1.g00070.1.sm.mkhc Zpz_sc02681.1.g00100.1.am.mk Zpz_sc02682.1.g00010.1.sm.mk Zpz_sc02682.1.g00040.1.sm.mkhc Zpz_sc02685.1.g00050.1.am.mk Zpz_sc02686.1.g00020.1.am.mkhc Zpz_sc02686.1.g00090.1.am.mk Zpz_sc02688.1.g00030.1.sm.mk
Zpz_sc02688.1.g00060.1.am.mk Zpz_sc02688.1.g00110.1.am.mk Zpz_sc02688.1.g00130.1.am.mk Zpz_sc02688.1.g00140.1.am.mk Zpz_sc02690.1.g00100.1.sm.mkhc Zpz_sc02691.1.g00030.1.sm.mk Zpz_sc02692.1.g00050.1.sm.mkhc Zpz_sc02693.1.g00100.1.sm.mk Zpz_sc02694.1.g00080.1.sm.mk Zpz_sc02694.1.g00100.1.am.mk Zpz_sc02695.1.g00020.1.am.mk Zpz_sc02695.1.g00040.1.am.mk Zpz_sc02695.1.g00050.1.sm.mkhc Zpz_sc02695.1.g00060.1.am.mk Zpz_sc02696.1.g00040.1.am.mk Zpz_sc02697.1.g00030.1.sm.mk Zpz_sc02702.1.g00020.1.sm.mk Zpz_sc02702.1.g00040.1.sm.mkhc Zpz_sc02704.1.g00020.1.am.mkhc Zpz_sc02705.1.g00060.1.am.mk Zpz_sc02705.1.g00080.1.sm.mkhc Zpz_sc02705.1.g00100.1.am.mk Zpz_sc02705.1.g00110.1.sm.mk Zpz_sc02706.1.g00030.1.am.mk Zpz_sc02709.1.g00020.1.am.mk
Zpz_sc02709.1.g00030.1.sm.mkhc Zpz_sc02712.1.g00040.1.am.mk Zpz_sc02713.1.g00010.1.am.mk Zpz_sc02713.1.g00060.1.am.mk Zpz_sc02713.1.g00090.1.am.mk Zpz_sc02716.1.g00030.1.sm.mk Zpz_sc02716.1.g00100.1.am.mk Zpz_sc02717.1.g00010.1.am.mk Zpz_sc02717.1.g00020.1.sm.mkhc Zpz_sc02717.1.g00050.1.sm.mkhc Zpz_sc02717.1.g00070.1.sm.mk Zpz_sc02717.1.g00100.1.am.mk Zpz_sc02719.1.g00010.1.am.mk Zpz_sc02719.1.g00050.1.am.mk Zpz_sc02722.1.g00030.1.am.mkhc Zpz_sc02722.1.g00050.1.sm.mk Zpz_sc02722.1.g00100.1.sm.mkhc Zpz_sc02722.1.g00120.1.sm.mk Zpz_sc02724.1.g00060.1.sm.mkhc Zpz_sc02724.1.g00090.1.sm.mk Zpz_sc02725.1.g00090.1.am.mk Zpz_sc02728.1.g00030.1.am.mkhc Zpz_sc02731.1.g00050.1.sm.mkhc Zpz_sc02732.1.g00040.1.sm.mkhc Zpz_sc02733.1.g00020.1.am.mkhc
Zpz_sc02733.1.g00040.1.sm.mk Zpz_sc02734.1.g00070.1.am.mk Zpz_sc02734.1.g00080.1.am.mk Zpz_sc02735.1.g00050.1.am.mkhc Zpz_sc02738.1.g00040.1.am.mk Zpz_sc02741.1.g00020.1.sm.mk Zpz_sc02741.1.g00030.1.am.mk Zpz_sc02741.1.g00050.1.am.mk Zpz_sc02743.1.g00060.1.sm.mk Zpz_sc02743.1.g00070.1.sm.mk Zpz_sc02744.1.g00040.1.sm.mk Zpz_sc02744.1.g00060.1.am.mk Zpz_sc02745.1.g00060.1.sm.mkhc Zpz_sc02747.1.g00020.1.am.mk Zpz_sc02750.1.g00010.1.sm.mkhc Zpz_sc02750.1.g00080.1.sm.mk Zpz_sc02752.1.g00090.1.sm.mkhc Zpz_sc02754.1.g00040.1.am.mk Zpz_sc02755.1.g00010.1.am.mk Zpz_sc02756.1.g00030.1.sm.mk Zpz_sc02757.1.g00030.1.sm.mk Zpz_sc02758.1.g00040.1.sm.mkhc Zpz_sc02759.1.g00070.1.am.mk Zpz_sc02761.1.g00010.1.am.mk Zpz_sc02761.1.g00020.1.am.mkhc
Zpz_sc02761.1.g00030.1.sm.mkhc Zpz_sc02761.1.g00090.1.sm.mkhc Zpz_sc02764.1.g00030.1.am.mk Zpz_sc02764.1.g00040.1.sm.mk Zpz_sc02764.1.g00070.1.sm.mk Zpz_sc02765.1.g00050.1.am.mk Zpz_sc02765.1.g00060.1.sm.mkhc Zpz_sc02765.1.g00070.1.sm.mkhc Zpz_sc02765.1.g00090.1.am.mk Zpz_sc02768.1.g00040.1.am.mkhc Zpz_sc02769.1.g00020.1.sm.mk Zpz_sc02770.1.g00020.1.am.mk Zpz_sc02770.1.g00030.1.am.mk Zpz_sc02770.1.g00070.1.sm.mkhc Zpz_sc02770.1.g00090.1.am.mk Zpz_sc02770.1.g00100.1.am.mk Zpz_sc02771.1.g00040.1.sm.mkhc Zpz_sc02772.1.g00030.1.sm.mkhc Zpz_sc02774.1.g00010.1.am.mk Zpz_sc02774.1.g00040.1.am.mkhc Zpz_sc02775.1.g00100.1.am.mkhc Zpz_sc02776.1.g00020.1.am.mk Zpz_sc02777.1.g00030.1.am.mk Zpz_sc02777.1.g00040.1.sm.mkhc Zpz_sc02777.1.g00050.1.sm.mk
Zpz_sc02777.1.g00070.1.sm.mkhc Zpz_sc02778.1.g00020.1.am.mk Zpz_sc02780.1.g00030.1.am.mk Zpz_sc02780.1.g00050.1.sm.mk Zpz_sc02780.1.g00060.1.sm.mk Zpz_sc02782.1.g00030.1.sm.mkhc Zpz_sc02782.1.g00040.1.sm.mk Zpz_sc02782.1.g00060.1.am.mk Zpz_sc02784.1.g00020.1.am.mkhc Zpz_sc02784.1.g00030.1.sm.mkhc Zpz_sc02785.1.g00030.1.am.mk Zpz_sc02785.1.g00070.1.am.mk Zpz_sc02785.1.g00080.1.am.mk Zpz_sc02786.1.g00020.1.am.mkhc Zpz_sc02786.1.g00040.1.sm.mk Zpz_sc02786.1.g00050.1.am.mk Zpz_sc02787.1.g00010.1.sm.mkhc Zpz_sc02788.1.g00050.1.sm.mkhc Zpz_sc02788.1.g00060.1.am.mk Zpz_sc02788.1.g00070.1.am.mk Zpz_sc02790.1.g00040.1.sm.mk Zpz_sc02791.1.g00010.1.am.mk Zpz_sc02791.1.g00020.1.sm.mk Zpz_sc02791.1.g00050.1.es.mkhc Zpz_sc02792.1.g00010.1.sm.mk
Zpz_sc02792.1.g00080.1.am.mk Zpz_sc02793.1.g00030.1.am.mk Zpz_sc02794.1.g00030.1.sm.mk Zpz_sc02794.1.g00070.1.am.mk Zpz_sc02795.1.g00010.1.am.mk Zpz_sc02795.1.g00020.1.sm.mkhc Zpz_sc02795.1.g00030.1.sm.mk Zpz_sc02796.1.g00010.1.sm.mk Zpz_sc02796.1.g00120.1.sm.mk Zpz_sc02797.1.g00010.1.am.mk Zpz_sc02800.1.g00060.1.sm.mkhc Zpz_sc02801.1.g00040.1.sm.mkhc Zpz_sc02804.1.g00110.1.es.mkhc Zpz_sc02804.1.g00120.1.sm.mk Zpz_sc02804.1.g00160.1.sm.mkhc Zpz_sc02806.1.g00010.1.am.mk Zpz_sc02806.1.g00090.1.sm.mkhc Zpz_sc02807.1.g00030.1.sm.mkhc Zpz_sc02807.1.g00040.1.sm.mkhc Zpz_sc02809.1.g00050.1.sm.mkhc Zpz_sc02812.1.g00020.1.sm.mk Zpz_sc02812.1.g00080.1.sm.mk Zpz_sc02812.1.g00090.1.am.mk Zpz_sc02812.1.g00100.1.am.mk Zpz_sc02813.1.g00080.1.sm.mkhc
Zpz_sc02813.1.g00090.1.sm.mkhc Zpz_sc02814.1.g00040.1.am.mk Zpz_sc02814.1.g00070.1.sm.mk Zpz_sc02816.1.g00030.1.sm.mkhc Zpz_sc02816.1.g00040.1.sm.mkhc Zpz_sc02816.1.g00060.1.am.mk Zpz_sc02817.1.g00010.1.sm.mkhc Zpz_sc02817.1.g00030.1.am.mk Zpz_sc02817.1.g00040.1.am.mkhc Zpz_sc02819.1.g00010.1.sm.mk Zpz_sc02822.1.g00020.1.sm.mk Zpz_sc02822.1.g00070.1.sm.mk Zpz_sc02822.1.g00100.1.am.mk Zpz_sc02824.1.g00020.1.sm.mk Zpz_sc02824.1.g00060.1.am.mk Zpz_sc02824.1.g00070.1.sm.mkhc Zpz_sc02824.1.g00090.1.sm.mk Zpz_sc02825.1.g00030.1.sm.mkhc Zpz_sc02826.1.g00060.1.sm.mk Zpz_sc02826.1.g00070.1.sm.mk Zpz_sc02827.1.g00060.1.am.mk Zpz_sc02828.1.g00040.1.sm.mkhc Zpz_sc02829.1.g00050.1.am.mk Zpz_sc02830.1.g00010.1.am.mkhc Zpz_sc02833.1.g00050.1.sm.mkhc
Zpz_sc02833.1.g00060.1.am.mk Zpz_sc02834.1.g00020.1.sm.mkhc Zpz_sc02834.1.g00060.1.sm.mk Zpz_sc02834.1.g00070.1.sm.mkhc Zpz_sc02835.1.g00020.1.sm.mkhc Zpz_sc02837.1.g00040.1.sm.mkhc Zpz_sc02837.1.g00070.1.sm.mkhc Zpz_sc02837.1.g00090.1.sm.mk Zpz_sc02839.1.g00090.1.sm.mk Zpz_sc02839.1.g00100.1.es.mkhc Zpz_sc02840.1.g00020.1.am.mkhc Zpz_sc02840.1.g00030.1.am.mk Zpz_sc02840.1.g00050.1.am.mk Zpz_sc02841.1.g00010.1.am.mk Zpz_sc02841.1.g00020.1.am.mk Zpz_sc02842.1.g00010.1.sm.mkhc Zpz_sc02842.1.g00070.1.am.mk Zpz_sc02842.1.g00080.1.es.mkhc Zpz_sc02843.1.g00060.1.am.mk Zpz_sc02843.1.g00070.1.sm.mk Zpz_sc02845.1.g00040.1.am.mk Zpz_sc02845.1.g00050.1.sm.mk Zpz_sc02848.1.g00030.1.sm.mkhc Zpz_sc02848.1.g00050.1.am.mk Zpz_sc02849.1.g00010.1.sm.mk
Zpz_sc02851.1.g00020.1.sm.mkhc Zpz_sc02851.1.g00120.1.sm.mk Zpz_sc02851.1.g00130.1.am.mk Zpz_sc02852.1.g00010.1.sm.mkhc Zpz_sc02854.1.g00030.1.sm.mkhc Zpz_sc02856.1.g00010.1.am.mk Zpz_sc02857.1.g00010.1.sm.mkhc Zpz_sc02860.1.g00050.1.sm.mk Zpz_sc02860.1.g00060.1.sm.mkhc Zpz_sc02860.1.g00070.1.am.mk Zpz_sc02861.1.g00040.1.am.mkhc Zpz_sc02862.1.g00020.1.sm.mk Zpz_sc02863.1.g00100.1.am.mkhc Zpz_sc02864.1.g00040.1.sm.mk Zpz_sc02864.1.g00050.1.sm.mkhc Zpz_sc02865.1.g00080.1.sm.mkhc Zpz_sc02866.1.g00010.1.am.mk Zpz_sc02866.1.g00070.1.am.mk Zpz_sc02866.1.g00080.1.am.mk Zpz_sc02867.1.g00030.1.am.mk Zpz_sc02867.1.g00050.1.sm.mk Zpz_sc02867.1.g00060.1.am.mk Zpz_sc02868.1.g00010.1.am.mk Zpz_sc02868.1.g00030.1.sm.mk Zpz_sc02870.1.g00010.1.am.mk
Zpz_sc02870.1.g00020.1.am.mk Zpz_sc02874.1.g00040.1.sm.mk Zpz_sc02874.1.g00060.1.sm.mkhc Zpz_sc02876.1.g00040.1.sm.mkhc Zpz_sc02881.1.g00010.1.am.mk Zpz_sc02882.1.g00020.1.am.mk Zpz_sc02882.1.g00030.1.sm.mk Zpz_sc02882.1.g00090.1.am.mk Zpz_sc02883.1.g00040.1.sm.mkhc Zpz_sc02888.1.g00080.1.sm.mk Zpz_sc02889.1.g00040.1.sm.mk Zpz_sc02890.1.g00040.1.am.mk Zpz_sc02890.1.g00050.1.sm.mk Zpz_sc02891.1.g00040.1.am.mk Zpz_sc02891.1.g00050.1.sm.mk Zpz_sc02891.1.g00070.1.sm.mk Zpz_sc02891.1.g00080.1.am.mk Zpz_sc02891.1.g00110.1.sm.mkhc Zpz_sc02893.1.g00020.1.sm.mkhc Zpz_sc02894.1.g00060.1.am.mkhc Zpz_sc02894.1.g00090.1.am.mk Zpz_sc02895.1.g00070.1.sm.mk Zpz_sc02896.1.g00010.1.am.mk Zpz_sc02897.1.g00050.1.sm.mkhc Zpz_sc02898.1.g00050.1.am.mk
